# Photosynthesis > calvin cycle > ribulose-1,5-bisphosphat carboxylase/oxygenase (RuBisCo) activity > RuBisCo regulation

Organism: Elaeis guineensis
Source: MapMan bin assignment (PLAZA 5.0)

Photosynthesis > calvin cycle > ribulose-1,5-bisphosphat carboxylase/oxygenase (RuBisCo) activity > RuBisCo regulation > lysine N-methyltransferase (RbcMT) (1):
p5.00_sc00036_p0021

Photosynthesis > calvin cycle > ribulose-1,5-bisphosphat carboxylase/oxygenase (RuBisCo) activity > RuBisCo regulation > ATP-dependent activase (RCA) (2):
p5.00_sc00069_p0024, p5.00_sc00084_p0126

Photosynthesis > calvin cycle > ribulose-1,5-bisphosphat carboxylase/oxygenase (RuBisCo) activity > RuBisCo regulation > xylulose-1,5-bisphosphate phosphatase (CbbY) (1):
- p5.00_sc07225_p0001

Photosynthesis > calvin cycle > ribulose-1,5-bisphosphat carboxylase/oxygenase (RuBisCo) activity > RuBisCo regulation > carboxy-D-arabinitol-1-phosphatase (CA1PP) (2):
p5.00_sc00012_p0029 p5.00_sc00001_p0505

Photosynthesis > calvin cycle > ribulose-1,5-bisphosphat carboxylase/oxygenase (RuBisCo) activity > RuBisCo regulation > rbcL-mRNA stability factor (MRL1) (1):
- p5.00_sc00083_p0039

Identifier: 1.2.1.3
Parent bin: Photosynthesis > calvin cycle > ribulose-1,5-bisphosphat carboxylase/oxygenase (RuBisCo) activity
Child terms with annotated genes: Photosynthesis > calvin cycle > ribulose-1,5-bisphosphat carboxylase/oxygenase (RuBisCo) activity > RuBisCo regulation > lysine N-methyltransferase (RbcMT) (1); Photosynthesis > calvin cycle > ribulose-1,5-bisphosphat carboxylase/oxygenase (RuBisCo) activity > RuBisCo regulation > ATP-dependent activase (RCA) (2); Photosynthesis > calvin cycle > ribulose-1,5-bisphosphat carboxylase/oxygenase (RuBisCo) activity > RuBisCo regulation > xylulose-1,5-bisphosphate phosphatase (CbbY) (1); Photosynthesis > calvin cycle > ribulose-1,5-bisphosphat carboxylase/oxygenase (RuBisCo) activity > RuBisCo regulation > carboxy-D-arabinitol-1-phosphatase (CA1PP) (2); Photosynthesis > calvin cycle > ribulose-1,5-bisphosphat carboxylase/oxygenase (RuBisCo) activity > RuBisCo regulation > rbcL-mRNA stability factor (MRL1) (1)
